MapMan bin: External stimuli response > drought > stomatal closure signalling > histone methylase (CAU1/PRMT5)
Species: Cucumis sativus L.
Database: MapMan bin assignment (PLAZA 5.0)
Identifier: 26.5.1.1
Parent bin: External stimuli response > drought > stomatal closure signalling

Genes assigned to this bin (1):
- CsaV3_3G046890
